AMP biosynthesis via de novo pathway in Chryseobacterium cheonjiense

Class: Purine metabolism. Proteins placed by automatic annotation (unreviewed entries).

Sub-pathway: AMP from IMP
Step 1 of 2: adenylosuccinate synthase (EC 6.3.4.4). Genes: purA (HHL20_18455, A0A7Y0A9S1)
  IMP + L-aspartate + GTP = N(6)-(1,2-dicarboxyethyl)-AMP + GDP + phosphate + 2 H(+) [RHEA:15753]
Step 2 of 2: adenylosuccinate lyase (EC 4.3.2.2). Genes: HHL20_09795 (A0A7Y0A6R0)
  N(6)-(1,2-dicarboxyethyl)-AMP = fumarate + AMP [RHEA:16853]
  (2S)-2-[5-amino-1-(5-phospho-beta-D-ribosyl)imidazole-4-carboxamido]succinate = 5-amino-1-(5-phospho-beta-D-ribosyl)imidazole-4-carboxamide + fumarate [RHEA:23920]
